MapMan bin: Multi-process regulation > ppGpp (hyperphosphorylated guanylate) signalling > ppGpp hydrolase (RSH1)
Species: Lotus japonicus
Database: MapMan bin assignment (PLAZA 5.0)
Identifier: 27.13.3
Parent bin: Multi-process regulation > ppGpp (hyperphosphorylated guanylate) signalling

Genes assigned to this bin (1):
- Lj1g0005208
